A KEGG organism pathway
Organism: Epargyreus clarus (Eukaryotes > Animals > Insects > Lepidoptera)
Genes are placed on KEGG's reference pathway by orthology. The organism may not use every step.
Only part of this genome's gene assignments is listed here.

Interactions and regulation (reference wiring, genes placed by orthology)
* Key: -> activation, -| inhibition, => induced expression, =| repressed expression, --- binding, -+- dissociation, ..> indirect effect, -/- lost interaction, ... state change.
* ft -> Mer (indirect effect)
* jub -| sav; wts
* ft -> Mer (indirect effect)

Genes
* wts (140757923): serine/threonine-protein kinase LATS1/2 [K08791; EC 2.7.11.1]
* scalloped (140751819): transcriptional enhancer factor [K09448]
* ft (140749517): protocadherin Fat 4 [K16669]
* jub (140748107): LIM domain-containing protein [K16682]
* Mer (140746091): merlin [K16684]
* sav (140742779): scaffold protein salvador [K16686]

The pathway described above: Hippo signaling pathway - multiple species - Epargyreus clarus
KEGG pathway eclr04392
Class: Environmental Information Processing > Signal transduction

Hippo signaling pathways control diverse aspects of cell proliferation, survival, and morphogenesis in eukaryotes. The core organization of these networks is conserved over a billion years of evolution, with related forms described in animals and fungi. In Drosophila and mammals, Hippo/MST co-operate with Mats/Mob1 and Salvador/WW45 to activate Warts/LATS, which negatively regulates Yorkie/YAP. Yorkie/YAP interact with Scalloped/TEAD to promote gene transcriptions and control organ size through the balance between cell proliferation and apoptosis. In C. elegans, WTS-1 YAP-1 EGL-44 axis is conserved and regulates thermotolerance and healthy lifespan. In S. cerevisiae, the LATS-related Dbf2 or Dbf20 kinase in complex with Mob1 controls mitotic exit and cytokinesis, and the Hippo/MST family of kinases, STE-20, modulates Tec1, the putative yeast TEAD ortholog.
